D-alanine biosynthesis in Litorivita pollutaquae

Class: Amino-acid biosynthesis. Proteins placed by automatic annotation (unreviewed entries).

Sub-pathway: D-alanine from L-alanine
Step 1 of 1: alanine racemase (EC 5.1.1.1). Genes: alr (DI396_05875, A0A2V4MW10)
  L-alanine = D-alanine [RHEA:20249]
